A KEGG organism pathway
Organism: Sulfurovum mangrovi (Prokaryotes > Bacteria > Campylobacterota > Sulfurovum)
Derived from the reference map by orthology, which does not show that the pathway is active here.

Interactions and regulation (reference wiring, genes placed by orthology):
  LN246_00070 [iscS]/LN246_08715 [iscS] activates LN246_06930 [TST].
  LN246_00660 [moaD] binds LN246_10080 [moeB]/LN246_12745 [moeZR].
  LN246_00660 [moaD] activates LN246_00665 [MOCS2B].
  LN246_00070 [iscS]/LN246_08715 [iscS] activates LN246_10080 [moeB]/LN246_12745 [moeZR].
  LN246_00070 [iscS]/LN246_08715 [iscS] activates thiI.

Genes:
  LN246_00070: NifS family cysteine desulfurase [K04487; EC 2.8.1.7]
  LN246_08715: NifS family cysteine desulfurase [K04487; EC 2.8.1.7]
  LN246_06930: hypothetical protein [K01011; EC 2.8.1.1, 2.8.1.2]
  mnmA (LN246_05040): tRNA 2-thiouridine(34) synthase MnmA [K00566; EC 2.8.1.13]
  LN246_00665: molybdenum cofactor biosynthesis protein MoaE [K03635; EC 2.8.1.12]
  moaA (LN246_01290): GTP 3',8-cyclase MoaA [K03639; EC 4.1.99.22]
  moaA (LN246_13830): GTP 3',8-cyclase MoaA [K03639; EC 4.1.99.22]
  LN246_00660: MoaD/ThiS family protein [K03636]
  LN246_10080: ThiF family adenylyltransferase [K21029; EC 2.7.7.80]
  LN246_12745: sulfurtransferase [K21147; EC 2.7.7.80, 2.7.7.-, 2.8.1.11, 2.8.1.-]
  moaC (LN246_00420): cyclic pyranopterin monophosphate synthase MoaC [K03637; EC 4.6.1.17]
  mog (LN246_04350): molybdopterin adenylyltransferase [K03831; EC 2.7.7.75]
  thiI (LN246_05915): tRNA 4-thiouridine(8) synthase ThiI [K03151; EC 2.8.1.4]
  thiS (LN246_02745): sulfur carrier protein ThiS [K03154]
  thiS (LN246_13360): sulfur carrier protein ThiS [K03154]

This pathway is Sulfur relay system - Sulfurovum mangrovi.
KEGG pathway smab04122
Class: Genetic Information Processing > Folding, sorting and degradation

Ubiquitin and ubiquitin-like proteins (Ubls) are signalling messengers that control many cellular functions, such as cell proliferation, apoptosis, and DNA repair. It is suggested that Ub-protein modification evolved from prokaryotic sulfurtransfer systems. Molybdenum cofactor (Moco) and thiamin are sulfur-containing cofactors whose biosynthesis includes a key sulfur transfer step that uses unique sulfur carrier proteins, MoaD and ThiS. Ubiquitin, MoaD, and ThiS are all structurally related proteins whose C-termini are activated through adenylation by homologous E1-like enzymes. s2T biosynthesis may share similar chemistry with Moco and thiamin synthesis. In Saccharomyces cerevisiae, Urm1 and Uba4 function as part of a ubl protein conjugation system, though they have sequence homology to bacterial sulfur-transfer enzymes and the ability to function in sulfur transfer.
